A KEGG organism pathway
Organism: Cutibacterium equinum (Prokaryotes > Bacteria > Actinomycetota > Cutibacterium)
Projected from a reference pathway through KEGG orthologs, so not all of it need apply to this organism.

## Reaction sequence 1
Step 1: L-Serine => O-Acetyl-L-serine. L-Serine + Acetyl-CoA <=> O-Acetyl-L-serine + CoA (R00586, EC 2.3.1.30). Catalysed by serine O-acetyltransferase: cysE (O6R08_08025).
Step 2: O-Acetyl-L-serine + Hydrogen sulfide => L-Cysteine. O-Acetyl-L-serine + Hydrogen sulfide <=> L-Cysteine + Acetate (R00897, EC 2.5.1.47). Catalysed by cysteine synthase: cysK (O6R08_04310).

## Further reactions
* Alkanesulfonate => Sulfite. Alkanesulfonate + Reduced FMN + Oxygen <=> Aldehyde + FMN + Sulfite + H2O (R07210, EC 1.14.14.5). Catalysed by FMN reductase: O6R08_09120.
* Methanesulfonic acid => Sulfite. Methanesulfonic acid + Reduced FMN + Oxygen <=> FMN + Sulfite + H2O + Formaldehyde (R10206, EC 1.14.14.34, 1.14.14.5). Catalysed by FMN reductase: O6R08_09120.

The pathway described above: Sulfur metabolism - Cutibacterium equinum
KEGG pathway cequ00920
Class: Metabolism > Energy metabolism

## Modules complete in this genome
* Cysteine biosynthesis, serine => cysteine (M00021)
